Folate transport and metabolism - Sphingobacterium sp. DR205
KEGG pathway spdr04981
Organism: Sphingobacterium sp. DR205 (Prokaryotes > Bacteria > Bacteroidota > Sphingobacterium)
Projected from a reference pathway through KEGG orthologs, so not all of it need apply to this organism.
Class: Organismal Systems > Digestive system

[Genes]
  G6053_02170: 5-formyltetrahydrofolate cyclo-ligase [K01934; EC 6.3.3.2]
  G6053_15275: dihydrofolate reductase [K00287; EC 1.5.1.3]
  G6053_23995: dihydrofolate reductase [K00287; EC 1.5.1.3]
  G6053_04480: serine hydroxymethyltransferase [K00600; EC 2.1.2.1]
  G6053_23990: thymidylate synthase [K00560; EC 2.1.1.45]
